Aminoacyl-tRNA biosynthesis - Pedobacter riviphilus
KEGG pathway prk00970
Organism: Pedobacter riviphilus (Prokaryotes > Bacteria > Bacteroidota > Pedobacter)
Genes are placed on KEGG's reference pathway by orthology. The organism may not use every step.
Class: Genetic Information Processing > Translation

Reactions:
* L-Tyrosine => L-Tyrosyl-tRNA(Tyr). ATP + L-Tyrosine + tRNA(Tyr) <=> AMP + Diphosphate + L-Tyrosyl-tRNA(Tyr) (R02918, EC 6.1.1.1). Catalysed by tyrosyl-tRNA synthetase: H9N25_02375.
* L-Arginine => L-Arginyl-tRNA(Arg). ATP + L-Arginine + tRNA(Arg) <=> AMP + Diphosphate + L-Arginyl-tRNA(Arg) (R03646, EC 6.1.1.19). Catalysed by arginyl-tRNA synthetase: H9N25_11000.
* L-Asparagine => L-Asparaginyl-tRNA(Asn). ATP + L-Asparagine + tRNA(Asn) <=> AMP + Diphosphate + L-Asparaginyl-tRNA(Asn) (R03648, EC 6.1.1.22). Catalysed by asparaginyl-tRNA synthetase: asnS (H9N25_05455).
* L-Asparaginyl-tRNA(Asn) => L-Aspartyl-tRNA(Asn). L-Asparaginyl-tRNA(Asn) + L-Glutamate + Orthophosphate + ADP <=> L-Aspartyl-tRNA(Asn) + L-Glutamine + ATP + H2O (R04212, EC 6.3.5.6). Catalysed by aspartyl-tRNA(Asn)/glutamyl-tRNA(Gln) amidotransferase subunit A: gatA (H9N25_18350); aspartyl-tRNA(Asn)/glutamyl-tRNA(Gln) amidotransferase subunit B: gatB (H9N25_09575); aspartyl-tRNA(Asn)/glutamyl-tRNA(Gln) amidotransferase subunit C: gatC (H9N25_07350).
* L-Cysteine => L-Cysteinyl-tRNA(Cys). ATP + L-Cysteine + tRNA(Cys) <=> AMP + Diphosphate + L-Cysteinyl-tRNA(Cys) (R03650, EC 6.1.1.16). Catalysed by cysteinyl-tRNA synthetase: H9N25_23715.
* L-Glutamine => Glutaminyl-tRNA. ATP + L-Glutamine + tRNA(Gln) <=> AMP + Diphosphate + Glutaminyl-tRNA (R03652, EC 6.1.1.18). Catalysed by glutaminyl-tRNA synthetase: H9N25_19305.
* Glutaminyl-tRNA => L-Glutamyl-tRNA(Gln). Glutaminyl-tRNA + L-Glutamate + Orthophosphate + ADP <=> L-Glutamyl-tRNA(Gln) + L-Glutamine + ATP + H2O (R03905, EC 6.3.5.7). Catalysed by aspartyl-tRNA(Asn)/glutamyl-tRNA(Gln) amidotransferase subunit A: gatA; aspartyl-tRNA(Asn)/glutamyl-tRNA(Gln) amidotransferase subunit B: gatB; aspartyl-tRNA(Asn)/glutamyl-tRNA(Gln) amidotransferase subunit C: gatC.
* Glycine => Glycyl-tRNA(Gly). ATP + Glycine + tRNA(Gly) <=> AMP + Diphosphate + Glycyl-tRNA(Gly) (R03654, EC 6.1.1.14). Catalysed by glycyl-tRNA synthetase: H9N25_03460.
* L-Histidine => L-Histidyl-tRNA(His). ATP + L-Histidine + tRNA(His) <=> AMP + Diphosphate + L-Histidyl-tRNA(His) (R03655, EC 6.1.1.21). Catalysed by histidyl-tRNA synthetase: H9N25_21365.
* L-Isoleucine => L-Isoleucyl-tRNA(Ile). ATP + L-Isoleucine + tRNA(Ile) <=> AMP + Diphosphate + L-Isoleucyl-tRNA(Ile) (R03656, EC 6.1.1.5). Catalysed by isoleucyl-tRNA synthetase: H9N25_16955.
* L-Leucine => L-Leucyl-tRNA. ATP + L-Leucine + tRNA(Leu) <=> AMP + Diphosphate + L-Leucyl-tRNA (R03657, EC 6.1.1.4). Catalysed by leucyl-tRNA synthetase: H9N25_15670.
* L-Lysine => L-Lysyl-tRNA. ATP + L-Lysine + tRNA(Lys) <=> AMP + Diphosphate + L-Lysyl-tRNA (R03658, EC 6.1.1.6). Catalysed by lysyl-tRNA synthetase, class II: lysS (H9N25_11380).
* L-Methionine => L-Methionyl-tRNA. ATP + L-Methionine + tRNA(Met) <=> AMP + Diphosphate + L-Methionyl-tRNA (R03659, EC 6.1.1.10). Catalysed by methionyl-tRNA synthetase: metG (H9N25_19700).
* L-Methionyl-tRNA + 10-Formyltetrahydrofolate <=> Tetrahydrofolate + N-Formylmethionyl-tRNA (R03940, EC 2.1.2.9). Catalysed by methionyl-tRNA formyltransferase: H9N25_13865.
* L-Phenylalanine => L-Phenylalanyl-tRNA(Phe). ATP + L-Phenylalanine + tRNA(Phe) <=> AMP + Diphosphate + L-Phenylalanyl-tRNA(Phe) (R03660, EC 6.1.1.20). Catalysed by phenylalanyl-tRNA synthetase alpha chain: pheS (H9N25_14840); phenylalanyl-tRNA synthetase beta chain: H9N25_03000.
* L-Proline => L-Prolyl-tRNA(Pro). ATP + L-Proline + tRNA(Pro) <=> AMP + Diphosphate + L-Prolyl-tRNA(Pro) (R03661, EC 6.1.1.15). Catalysed by prolyl-tRNA synthetase: H9N25_06625.
* L-Serine => L-Seryl-tRNA(Ser). ATP + L-Serine + tRNA(Ser) <=> AMP + Diphosphate + L-Seryl-tRNA(Ser) (R03662, EC 6.1.1.11). Catalysed by seryl-tRNA synthetase: serS (H9N25_22935).
* L-Tryptophan => L-Tryptophanyl-tRNA(Trp). ATP + L-Tryptophan + tRNA(Trp) <=> AMP + Diphosphate + L-Tryptophanyl-tRNA(Trp) (R03664, EC 6.1.1.2). Catalysed by tryptophanyl-tRNA synthetase: trpS (H9N25_07340).
* L-Valine => L-Valyl-tRNA(Val). ATP + L-Valine + tRNA(Val) <=> AMP + Diphosphate + L-Valyl-tRNA(Val) (R03665, EC 6.1.1.9). Catalysed by valyl-tRNA synthetase: H9N25_13750.
* L-Aspartate => L-Aspartyl-tRNA(Asp). tRNA(Asp) + L-Aspartate + ATP <=> L-Aspartyl-tRNA(Asp) + Diphosphate + AMP (R05577, EC 6.1.1.12). Catalysed by aspartyl-tRNA synthetase: aspS (H9N25_19265).
* L-Glutamate => L-Glutamyl-tRNA(Glu). tRNA(Glu) + L-Glutamate + ATP <=> L-Glutamyl-tRNA(Glu) + Diphosphate + AMP (R05578, EC 6.1.1.17). Catalysed by glutamyl-tRNA synthetase: H9N25_20600.
* L-Serine => L-Seryl-tRNA(Sec). ATP + L-Serine + tRNA(Sec) <=> AMP + Diphosphate + L-Seryl-tRNA(Sec) (R08218, EC 6.1.1.11). Catalysed by seryl-tRNA synthetase: serS.

Other genes on the map:
* H9N25_00070: tRNA-Ala [K14218]
* H9N25_01060: tRNA-Ala [K14218]
* H9N25_19670: tRNA-Arg [K14219]
* H9N25_12825: tRNA-Arg [K14219]
* H9N25_15315: tRNA-Arg [K14219]
* H9N25_23160: tRNA-Asn [K14220]
* H9N25_13510: tRNA-Cys [K14222]
* H9N25_03110: tRNA-Gly [K14225]
* H9N25_05230: tRNA-Gly [K14225]
* H9N25_05190: tRNA-Leu [K14228]
* H9N25_03955: tRNA-Leu [K14228]
* H9N25_06090: tRNA-Lys [K14229]
* H9N25_11710: tRNA-Ile [K14230]
* H9N25_18065: tRNA-Ser [K14233]
* H9N25_03100: tRNA-Thr [K14234]
* H9N25_03125: tRNA-Trp [K14235]
* H9N25_16895: tRNA-Val [K14237]
